A KEGG organism pathway
Organism: Papilio xuthus (Asian swallowtail) (Eukaryotes > Animals > Insects > Lepidoptera)
Genes are placed on KEGG's reference pathway by orthology. The organism may not use every step.

Reaction sequence 1:
(1) trans,trans-Farnesyl diphosphate => (2E,6E)-Farnesol. trans,trans-Farnesyl diphosphate + 2 H2O <=> (2E,6E)-Farnesol + 2 Orthophosphate (R08144, EC 3.1.3.-). Catalysed by farnesyl diphosphate phosphatase: 106121911.
(2) (2E,6E)-Farnesol => 2-trans,6-trans-Farnesal. (2E,6E)-Farnesol + NADP+ <=> 2-trans,6-trans-Farnesal + NADPH + H+ (R03264, EC 1.1.1.216). Catalysed by NADP+-dependent farnesol dehydrogenase: 106117729.
(3) 2-trans,6-trans-Farnesal => Farnesoic acid. 2-trans,6-trans-Farnesal + NAD+ + H2O <=> Farnesoic acid + NADH + H+ (R08146, EC 1.2.1.3). Catalysed by aldehyde dehydrogenase (NAD+): 106114189, 106115672, 106115993, 106115999, Aldh (106119464), 106125995, 106126004.
(4) Farnesoic acid => Methyl farnesoate. Farnesoic acid + S-Adenosyl-L-methionine <=> Methyl farnesoate + S-Adenosyl-L-homocysteine (R08147, EC 2.1.1.325). Catalysed by juvenile hormone-III synthase: 106127862.
(5) Methyl farnesoate => Juvenile hormone III. Methyl farnesoate + [Reduced NADPH---hemoprotein reductase] + Oxygen <=> Juvenile hormone III + [Oxidized NADPH---hemoprotein reductase] + H2O (R08148, EC 1.14.14.127). Catalysed by methyl farnesoate epoxidase / farnesoate epoxidase: P450 (106121159).
(6) From the product of step 3: Farnesoic acid => Juvenile hormone III acid. Farnesoic acid + [Reduced NADPH---hemoprotein reductase] + Oxygen <=> Juvenile hormone III acid + [Oxidized NADPH---hemoprotein reductase] + H2O (R10925, EC 1.14.14.128). Catalysed by methyl farnesoate epoxidase / farnesoate epoxidase: P450.
(7) Juvenile hormone III acid => Juvenile hormone III. Juvenile hormone III acid + S-Adenosyl-L-methionine <=> Juvenile hormone III + S-Adenosyl-L-homocysteine (R08151, EC 2.1.1.325). Catalysed by juvenile hormone-III synthase: 106127862.

Reaction sequence 2:
(1) 2,22,25-Trideoxyecdysone <=> 2,22-Dideoxyecdysone (R08133, EC 1.14.-.-). Catalysed by ecdysteroid 25-hydroxylase: phtm (106128317).
(2) 2,22-Dideoxyecdysone => 2-Deoxyecdysone. 2,22-Dideoxyecdysone + Oxygen + 2 Reduced adrenal ferredoxin + 2 H+ <=> 2-Deoxyecdysone + 2 Oxidized adrenal ferredoxin + H2O (R08134, EC 1.14.15.44). Catalysed by 3-dehydro-2,22-dideoxyecdysone 22-hydroxylase: dib (106125504).
(3) 2-Deoxyecdysone <=> Ecdysone (R08135, EC 1.14.-.-). Catalysed by ecdysteroid 2-hydroxylase: sad (106115916).
(4) Ecdysone => 20-Hydroxyecdysone. Ecdysone + Reduced acceptor + Oxygen <=> 20-Hydroxyecdysone + Acceptor + H2O (R02374, EC 1.14.99.22). Catalysed by ecdysone 20-monooxygenase: shd (106116734).

Further reactions:
  Juvenile hormone III acid => (10S)-Juvenile hormone III acid diol. Juvenile hormone III acid + H2O <=> (10S)-Juvenile hormone III acid diol (R08152). Catalysed by juvenile hormone epoxide hydrolase: 106114611, 106115273, 106116148, 106116186, 106116199, 106116373, 106116521, 106116624, 106116661, Jheh-lp4 (106118567), Jheh-lp3 (106118646), Jheh-lp1 (106122115).
  Juvenile hormone III => (10S)-Juvenile hormone III diol. Juvenile hormone III + H2O <=> (10S)-Juvenile hormone III diol (R08153). Catalysed by juvenile hormone epoxide hydrolase: 106114611, 106115273, 106116148, 106116186, 106116199, 106116373, 106116521, 106116624, 106116661, Jheh-lp4, Jheh-lp3, Jheh-lp1.
  Ecdysone => 3-Dehydroecdysone. Ecdysone + Oxygen <=> 3-Dehydroecdysone + Hydrogen peroxide (R02373, EC 1.1.3.16). Catalysed by ecdysone oxidase: 106119159.
  20-Hydroxyecdysone <=> 20,26-Dihydroxyecdysone (R08143, EC 1.14.-.-). Catalysed by 26-hydroxylase: 106128278, Cyp18a1 (106128479).
  Cholesterol => 7-Dehydrocholesterol. Cholesterol + Oxygen + NADH + H+ <=> 7-Dehydrocholesterol + NAD+ + 2 H2O (R11007, EC 1.14.19.21). Catalysed by cholesterol 7-desaturase: nvd (106126060).
  7-Dehydrocholesterol <=> 14alpha-Hydroxy-5beta-cholest-7-ene-3,6-dione (R08132). Catalysed by cytochrome P450 family 307 subfamily A: Cyp307a1 (106126059).
  14alpha-Hydroxy-5beta-cholest-7-ene-3,6-dione <=> 2,22-Dideoxy-3-dehydroecdysone (R08136, EC 1.14.-.-). Catalysed by ecdysteroid 25-hydroxylase: phtm.
  2,22-Dideoxy-3-dehydroecdysone => 3-Dehydro-2-deoxyecdysone. 2,22-Dideoxy-3-dehydroecdysone + Oxygen + 2 Reduced adrenal ferredoxin + 2 H+ <=> 3-Dehydro-2-deoxyecdysone + 2 Oxidized adrenal ferredoxin + H2O (R08138, EC 1.14.15.44). Catalysed by 3-dehydro-2,22-dideoxyecdysone 22-hydroxylase: dib.
  3-Dehydro-2-deoxyecdysone <=> 3-Dehydroecdysone (R08139, EC 1.14.-.-). Catalysed by ecdysteroid 2-hydroxylase: sad.
  Cholesterol => 7-Dehydrocholesterol. Cholesterol + Oxygen + NADPH + H+ <=> 7-Dehydrocholesterol + NADP+ + 2 H2O (R11008, EC 1.14.19.21). Catalysed by cholesterol 7-desaturase: nvd.

Name of this pathway: Insect hormone biosynthesis - Papilio xuthus (Asian swallowtail)
KEGG pathway pxu00981
Class: Metabolism > Metabolism of terpenoids and polyketides

Modules complete in this genome:
  Molting hormone biosynthesis, insects, 2,22,25-trideoxyecdysone => ecdysone => 20-hydroxyecdysone (M01013)
  Juvenile hormone biosynthesis, insects, farnesyl-PP => juvenile hormone III (M01047)
